Organism: Leptomonas pyrrhocoris. Proteins placed by automatic annotation (unreviewed entries).

Other members. Genes: ABB37_00004 (A0A0N0DZR2)

Pathway: GMP biosynthesis (purine metabolism) in Leptomonas pyrrhocoris.
